1206722.4 (emmamglass/ProbioticsAndWomensHealth), a genome-scale metabolic model of Nocardia araoensis NBRC 100135: subsystems with one or two reactions
The model file names no subsystems; reactions are grouped by the subsystem or pathway that their identifiers have in BiGG, VMH, KEGG or MetaCyc, so a group may be only a fragment of its pathway.
The model names genes by KEGG entries, such as rpne:NCTC8284_03738. These are probably homologs, not this organism's own genes.

molybdenum cofactor biosynthesis
- Molybdopterin + ATP <-> 5'-O-{[({[(5aR,8R,9aR)-2-amino-4-oxo-6-sulfanyl-7-sulfido-3,5,5a,8,9a,10-hexahydro-4H-pyrano[3,2-g]pteridin-8-yl]methoxy}phosphinato)oxy]phosphinato}adenosine + PPi in the cytosol. ATP:molybdopterin adenylyltransferase (EC 2.7.7.75), encoded by rpne:NCTC8284_03738 or cfm:BJL90_13390 or tmai:FVE67_01510 or toc:Toce_0276.
- Molybdate + 5'-O-{[({[(5aR,8R,9aR)-2-amino-4-oxo-6-sulfanyl-7-sulfido-3,5,5a,8,9a,10-hexahydro-4H-pyrano[3,2-g]pteridin-8-yl]methoxy}phosphinato)oxy]phosphinato}adenosine + H+ <-> Mo-molybdopterin + AMP + H2O in the cytosol. Adenylyl-Molybdopterin:Molybdate Molybdate Transferase (Amp-Forming) (EC 2.10.1.1), encoded by lxl:KDY119_02433 or bsem:WJ12_17385 or nfa:NFA_49520 or noz:DMB37_11300 or aai:AARI_04680 or noz:DMB37_13395 or iva:Isova_2221.

Bisphenol degradation
- Resacetophenone + O2 -> Formate + 4-Hydroxybenzoate + 2 H+ in the cytosol. 2,4'-dihydroxyacetophenone oxidoreductase (C-C-bond-cleaving) (EC 1.13.11.41), encoded by spht:K426_16020.
- 4'-Hydroxyacetophenone + NADPH + O2 -> 4-Hydroxyphenylacetate + H2O + NADP in the cytosol. 4-Hydroxyacetophenone Monooxygenase (EC 1.14.13.84), encoded by fri:FraEuI1c_2106 or leu:Leucomu_12905 or nfa:NFA_33700.

pyruvate fermentation to acetate and lactate I
- CoA + Pyruvate + NAD <-> Acetyl-CoA + NADH + CO2 in the cytosol. Pyruvate Dehydrogenase (EC 1.2.1.-, 1.2.1.M10, 1.2.4.1), encoded by neo:CYG48_08060 or rqi:C1M55_30485 or nbr:O3I_005970 or rop:ROP_29110 or noz:DMB37_26875 or rha:RHA1_ro03318 or tbh:Tbon_11270 or dru:Desru_3401 or nbr:O3I_005965 or rhw:BFN03_19045 or rhod:AOT96_10145 or put:PT7_3152 or vmo:VMUT_1161 or tmo:TMO_c0853 or rop:ROP_29120 or rha:RHA1_ro03319 or noz:DMB37_18295 or nah:F5544_14400.

superpathway of cytosolic glycolysis (plants), pyruvate dehydrogenase and TCA cycle
- NAD + CoA + 2-Oxoglutarate <-> Succinyl-CoA + NADH + CO2 in the cytosol. 2-Oxoglutarate dehydrogenase complex (EC 1.2.1.M9, 1.2.4.2, 1.8.1.4), encoded by neo:CYG48_08060 or ncy:NOCYR_1805 or rqi:C1M55_30485 or rha:RHA1_ro03318 or tbh:Tbon_11270 or dru:Desru_3401 or bsd:BLASA_3982 or noz:DMB37_18295.

Butirosin and neomycin biosynthesis
- FMNH2 + NAD <-> FMN + NADH + H+ in the cytosol. FMNH2:NAD+ oxidoreductase (EC 1.5.1.-, 1.5.1.29, 1.5.1.39), encoded by cpl:Cp3995_0072 or lde:LDBND_1905 or aak:AA2016_6033.
- NADPH + FMN + H+ <-> NADP + FMNH2 in the cytosol. FMN reductase (EC 1.5.1.-, 1.5.1.29, 1.5.1.38), encoded by cpl:Cp3995_0072 or pig:EGT29_27040 or pbv:AR543_04585 or nah:F5544_08225 or nbr:O3I_040505.

D-Alanine metabolism
- L-Alanine <-> D-Alanine in the cytosol. ALAR (EC 5.1.1.1), encoded by cbq:AL705_02610 or ncy:NOCYR_0932.
- ATP + 2 D-Alanine -> ADP + Phosphate + H+ + Ala-Ala in the cytosol. ALAALAr (EC 6.3.2.4), encoded by nfa:NFA_42050.

cyanate degradation
- H+ + H2CO3 <-> H2O + CO2 in the cytosol. Carbonic acid hydro-lyase (EC 4.2.1.1), encoded by nbr:O3I_028970 or nah:F5544_02435 or acom:CEW83_16885 or mei:Msip34_0490 or noz:DMB37_07955 or sur:STAUR_2177 or noz:DMB37_33035.

Aminoacyl-tRNA biosynthesis
- Glu-tRNA(Gln) + H2O + ATP + L-Glutamine <-> Gln-tRNA(Gln) + ADP + Phosphate + L-Glutamate + H+ in the cytosol. Glu-Trna(Gln):L-Glutamine Amido-Ligase(Adp-Forming) (EC 6.3.5.7), encoded by nbr:O3I_030455 or noz:DMB37_10925 or ncy:NOCYR_3989 or nbr:O3I_031940.
- Asn-tRNA(Asn) + ADP + Phosphate + L-Glutamate + 2 H+ <-> Asp-tRNA(Asn) + H2O + ATP + L-Glutamine in the cytosol. Asp-tRNA(Asn):L-glutamine amido-ligase (ADP-forming) (EC 6.3.5.6), encoded by nbr:O3I_030455 or noz:DMB37_10925 or ncy:NOCYR_3989 or nbr:O3I_031940.

unsaturated, even numbered fatty acid beta-oxidation
- 3-Hydroxybutanoyl-CoA <-> H2O + Crotonyl-CoA in the cytosol. Atech2 (EC 4.2.1.119, 4.2.1.17, 4.2.1.55), encoded by nfr:ERS450000_03402 or nfa:NFA_5100 or noz:DMB37_11080 or noz:DMB37_08250 or dex:HWD60_13890 or nno:NONO_c40380 or nsl:BOX37_18305 or nfr:ERS450000_03754 or noz:DMB37_23085 or noz:DMB37_19370 or nfr:ERS450000_04545 or ncy:NOCYR_2331 or noz:DMB37_27000 or dbr:Deba_0530 or ncy:NOCYR_0541 or nod:FOH10_01020 or noz:DMB37_27015 or cwo:Cwoe_3837 or nfr:ERS450000_03436.

beta-alanine biosynthesis II
- ATP + CoA + Propionate -> PPi + AMP + H+ + Propionyl-CoA in the cytosol. Propionate--Coa Ligase (EC 6.2.1.1, 6.2.1.17), encoded by mhd:Marky_1817 or ncy:NOCYR_3866 or nbr:O3I_003740 or mtai:Mtai_v1c16740 or lok:Loa_02491 or thc:TCCBUS3UF1_8380.

citrate lyase activation
- Dephospho-CoA + ATP <-> 2'-(5''-triphosphoribosyl)-3'-dephospho-CoA + Adenine in the cytosol. Atp:3'-Dephospho-Coa 5-Triphosphoribosyltransferase (EC 2.4.2.52, 2.7.8.25), encoded by auh:AWM75_07060.

N-Glycan biosynthesis
- GDP-mannose + Dolichyl phosphate + H+ <-> Dolichyl phosphate D-mannose + GDP in the cytosol. GDPmannose:dolichyl-phosphate O-beta-D-mannosyltransferase (EC 2.4.1.83), encoded by thig:FE785_08585 or ncy:NOCYR_0622 or wwe:P147_WWE3C01G0083 or hadh:FRZ61_20810 or nah:F5544_22555 or nph:NP_4658A.
- UDP-glucose + H+ + Dolichyl phosphate <-> Dolichyl beta-D-glucosyl phosphate + UDP in the cytosol. Dolichyl-phosphate beta-glucosyltransferase (EC 2.4.1.117), encoded by ttr:Tter_0104.

methanol oxidation to carbon dioxide
- (1S,2R,3R,4S,5S,6R)-2,3,4,5,6-pentahydroxycyclohexyl 2-{[N-acetyl-S-(hydroxymethyl)-L-cysteinyl]amino}-2-deoxy-alpha-D-glucopyranoside + NAD <-> S-Formylmycothiol + NADH + H+ in the cytosol. S-(Hydroxymethyl)Mycothiol:Nad+ Oxidoreductase (EC 1.1.1.306), encoded by nfr:ERS450000_02887 or bfa:Bfae_21860 or noz:DMB37_10245.

patulin biosynthesis
- NADPH + Acetyl-CoA + 3 H+ + 3 Malonyl-CoA -> 6-Methylsalicylate + H2O + NADP + 4 CoA + 3 CO2 in the cytosol. Acyl-Coa:Malonyl-Coa C-Acyltransferase (Decarboxylating, Oxoacyl-Reducing, Thioester-Hydrolysing And Cyclizing) (EC 2.3.1.165), encoded by mcab:HXZ27_20980 or acti:UA75_18040 or ag:AAZ77673.

Biosynthesis of vancomycin group antibiotics
- dTDP-3-amino-2,3,6-trideoxy-D-threo-hexopyranos-4-ulose + S-Adenosyl-L-methionine -> dTDP-3-amino-2,3,6-trideoxy-C-methyl-D-erythro-hexopyranos-4-ulose + S-Adenosyl-homocysteine + H+ in the cytosol. rxn04476, encoded by ahm:TL08_05820.

Ethylbenzene degradation
- Benzoyl acetyl-CoA + CoA <-> Benzoyl-CoA + Acetyl-CoA in the cytosol. R05506 (EC 2.3.1.-, 2.3.1.16), encoded by ssia:A7J05_00400 or nad:NCTC11293_01770 or sdx:C4B68_05995 or noz:DMB37_11495 or shy:SHJG_1758 or noz:DMB37_13720 or noz:DMB37_20165.

enterobacterial common antigen biosynthesis
- Undecaprenylphosphate + UDP-N-acetylglucosamine <-> Undecaprenyl diphospho N-acetyl-glucosamine + UMP in the cytosol. Udp-N-Acetyl-D-Glucosamine:Undecaprenyl-Phosphate N-Acetyl-D-Glucosamine Phosphotransferase (EC 2.7.8.33), encoded by nbr:O3I_006230 or gur:Gura_3046.

acetyl-CoA fermentation to butanoate II
- 3-Hydroxybutanoyl-CoA + NADP <-> NADPH + H+ + Acetoacetyl-CoA in the cytosol. (S)-3-Hydroxybutanoyl-CoA:NADP+ oxidoreductase (EC 1.1.1.157, 1.1.1.36), encoded by nsr:NS506_02286 or nfr:ERS450000_01945 or nfa:NFA_52290.

sulfide oxidation III (persulfide dioxygenase)
- S-Sulfanylglutathione + H2O + O2 -> GSH + H+ + Sulfite in the cytosol. S-sulfanylglutathione:oxygen oxidoreductase (EC 1.13.11.18), encoded by hyn:F9K07_05350.

Tropane, piperidine and pyridine alkaloid biosynthesis
- N-Methylputrescine + O2 -> 1-Methylpyrrolinium + NH3 + H2O2 in the cytosol. Primary-Amine Oxidase (EC 1.4.3.21), encoded by nfa:NFA_27860.
- H2O + O2 + Cadaverine -> 5-Aminopentanal + NH3 + H2O2 in the cytosol. Primary-Amine Oxidase (EC 1.4.3.21), encoded by nfa:NFA_27860.

L-lysine degradation VI
- 2-Oxoglutarate + L-Lysine <-> 2-Aminoadipate 6-semialdehyde + L-Glutamate in the cytosol. L-Lysine:2-oxoglutarate 6-aminotransferase (EC 2.6.1.36), encoded by nbr:O3I_005745.

Phosphonate and phosphinate metabolism
- Demethylphosphinothricin + Acetyl-CoA <-> N-Adpt + CoA + H+ in the cytosol. acetyl-CoA:demethylphosphinothricin N-acetyltransferase (EC 2.3.1.-, 2.3.1.183), encoded by strc:AA958_19955.

flaviolin dimer and mompain biosynthesis
- 2 Flaviolin + NADPH + O2 + H+ -> 3,8'-Biflaviolin + 2 H2O + NADP in the cytosol. flaviolin,NADPH:oxygen oxidoreductase (EC 1.14.21.7), encoded by ssia:A7J05_03050 or sgd:ELQ87_33735.
- 2 Flaviolin + NADPH + O2 + H+ -> 3,3'-Biflaviolin + 2 H2O + NADP in the cytosol. flaviolin,NADPH:oxygen oxidoreductase (EC 1.14.21.7), encoded by ssia:A7J05_03050 or sgd:ELQ87_33735.

superpathway of seleno-compound metabolism
- O-Acetyl-L-serine + Selenide <-> Selenocysteine + Acetate in the cytosol. O3-Acetyl-L-serine acetate-lyase (adding hydrogen sulfide) (EC 2.5.1.47), encoded by nfa:PNF1_240 or pfla:Pflav_073950 or noz:DMB37_17480.

Biosynthesis of siderophore group nonribosomal peptides
- 2,3-Dihydroxy-2,3-dihydrobenzoate + NAD -> NADH + H+ + 2,3-Dihydroxybenzoate in the cytosol. (2S,3S)-2,3-dihydro-2,3-dihydroxybenzoate:NAD+ oxidoreductase (EC 1.3.1.28), encoded by lab:LA76x_2598.
- Isochorismate -> Pyruvate + SALC in the cytosol. Isochorismate Pyruvate-Lyase (Salicylate-Forming) (EC 4.2.99.21), encoded by nbr:O3I_003490 or amr:AM1_2333.

Kdo transfer to lipid IVA III (Chlamydia)
- CMP-KDO + kdo2-lipid iva <-> Kdo3-lipid IVA + CMP + H+ in the cytosol. Cmp-3-Deoxy-D-Manno-Oct-2-Ulosonate:(Kdo)2-Lipid Iva 3-Deoxy-D-Manno-Oct-2-Ulosonate Transferase [(2->8) Glycosidic Bond-Forming] (EC 2.4.99.14), encoded by hhl:Halha_2401.

phenazine-1-carboxylate biosynthesis
- L-Glutamine + Chorismate <-> 2-amino-2-deoxyisochorismic acid + L-Glutamate in the cytosol. (2S)-2-Amino-4-Deoxychorismate:L-Glutamate Aminotransferase (EC 2.6.1.86), encoded by mste:MSTE_00260.

bile acid 7alpha-dehydroxylation
- 7alpha,12alpha-Dihydroxy-3-oxochol-4-enoate -> 12alpha-Hydroxy-3-oxochola-4,6-dienoate + H2O in the cytosol. 7alpha,12alpha-dihydroxy-3-oxochol-4-enoate hydro-lyase (EC 4.2.1.106), encoded by ag:AAC45413.

S-methyl-5'-thioadenosine degradation III
- H2O + H+ + 5-Methylthioadenosine <-> 5'-Deoxy-5'-methylthioinosine + NH3 in the cytosol. S-Methyl-5'-Thioadenosine Amidohydrolase (EC 3.5.4.31), encoded by mnv:MNVI_29730 or msa:Mycsm_05601.

Ether lipid metabolism
- Plasmenylethanolamine + H2O <-> 1-Alkenyl-2-acylglycerol + H+ + Phosphoethanolamine in the cytosol. Plasmenylethanolamine ethanolamine phosphohydrolase (EC 3.1.4.3), encoded by amq:AMETH_4401.
- H2O + Plasmenylethanolamine <-> 2-Acyl-1-(1-alkenyl)-sn-glycero-3-phosphate + H+ + Aminoethanol in the cytosol. R07385 (EC 3.1.4.4), encoded by nok:FAY22_18905 or eba:ebA6946.

nylon-6 oligomer degradation
- N-(6-Aminohexanoyl)-6-aminohexanoate + H2O <-> 2 Epsilcapramine in the cytosol. N-(6-Aminohexanoyl)-6-aminohexanoate amidohydrolase (EC 3.5.1.46), encoded by arr:ARUE_c40930.

Indole alkaloid biosynthesis
- Secologanin + Tryptamine -> Strictosidine + H2O in the cytosol. 3-alpha(S)-Strictosidine tryptamine-lyase (EC 4.3.3.2), encoded by lbl:LBL_0235.

glycerol degradation V
- Phosphoenolpyruvate + Glycerone -> Pyruvate + Glycerone-phosphate in the cytosol. Phosphoenolpyruvate:glycerone phosphotransferase (EC 2.7.1.121), encoded by amq:AMETH_4283 or sen:SACE_5290.

Atrazine degradation
- Hydroxyatrazine + H2O + H+ <-> N-Isopropylammelide + Ethylamine in the cytosol. 4-(Ethylamino)-2-Hydroxy-6-(Isopropylamino)-1,3,5-Triazine Ethylaminohydrolase (EC 3.5.4.43, 3.5.99.3), encoded by ssm:Spirs_1220.
- 2-Chloro-4-hydroxy-6-amino-1,3,5-triazine + H2O <-> Ammelide + H+ + Cl- in the cytosol. 4-(Ethylamino)-2-Hydroxy-6-(Isopropylamino)-1,3,5-Triazine Ethylaminohydrolase (EC 3.5.99.3), encoded by ssm:Spirs_1220.

superpathway of (Kdo)2-lipid A biosynthesis
- D-Ribulose5-phosphate <-> D-Arabinose5-phosphate in the cytosol. D-Arabinose-5-Phosphate Aldose-Ketose-Isomerase (EC 5.3.1.13), encoded by aprs:BI364_14715.

Puromycin biosynthesis
- N6,N6,O-Trimethylpuromycin-5'-phosphate + Acetyl-CoA -> N-Acetyl-N6,N6,O-tridemethylpuromycin-5'-phosphate + CoA + H+ in the cytosol. rxn03942 (EC 2.3.-.-), encoded by ag:AAA64928.

Lipoic acid metabolism
- Apoprotein + Octanoyl-ACP <-> Protein N6-(octanoyl)lysine + H+ + ACP in the cytosol. octanoyl-[acp]:protein N6-octanoyltransferase (EC 2.3.1.181), encoded by sur:STAUR_4666 or noa:BKM31_42065 or nah:F5544_14845.

Glycosphingolipid biosynthesis - ganglio series
- GM2 + H2O <-> N-Acetyl-beta-D-galactosamine + GM3 in the cytosol. N-Acetyl-D-galactosaminyl-(N-acetylneuraminyl)-D-galactosyl-D- glucosylceramide N-acetylhexosaminohydrolase (EC 3.2.1.52), encoded by huw:FPZ11_15510.

Caffeine metabolism
- Caffeine + O2 + 2 H+ -> H2O + 1,3,7-Trimethyluric acid in the cytosol. R07980_c (EC 1.17.5.-, 1.17.5.2), encoded by ag:ADH15879.

base-degraded thiamine salvage
- NH3 + Toxopyrimidine -> (4-amino-2-methylpyrimidin-5-yl)methanaminium + H2O + H+ in the cytosol. 4-amino-5-aminomethyl-2-methylpyrimidine aminohydrolase (EC 3.5.99.2), encoded by noz:DMB37_30555.

capsaicin biosynthesis
- 9 NADPH + 8 H+ + Isobutyryl-CoA + 2 Malonyl-acyl-carrierprotein- <-> (E)-8-methyl-6-nonenoate + 5 H2O + 9 NADP + CoA + 2 ACP in the cytosol. rxn41088_c, no gene assigned.
- 3 H2O + H+ + Isobutyryl-CoA + 2 Malonyl-acyl-carrierprotein- <-> 4 O2 + CoA + 2 ACP + (E)-8-methyl-6-nonenoate in the cytosol. RXN-8926, no gene assigned.

anaerobic aromatic compound degradation (Thauera aromatica)
- H2O + Phenylacetyl-CoA + 2 Ubiquinone-8 -> Phenylglyoxylyl-CoA + 2 Ubiquinol-8 in the cytosol. phenylacetyl-CoA dehydrogenase (EC 1.17.5.1), no gene assigned.

type IV lipoteichoic acid biosynthesis (S. pneumoniae)
- Choline [extracellular] <-> Choline [cytosol]. choline transport via diffusion (extracellular to periplasm), no gene assigned.

iron reduction and absorption
- 2 Fe2+ [extracellular] <-> 2 Fe2+ [cytosol]. RXN-9458.ce, no gene assigned.

1,3-propanediol biosynthesis (engineered)
- D-Glucose [extracellular] + H+ [extracellular] <-> D-Glucose [cytosol] + H+ [cytosol]. D-glucose transport in via proton symport, no gene assigned.